Organism: Chlamydomonas reinhardtii
Source: MapMan bin assignment (PLAZA 5.0)

Genes assigned to this bin (1):
- CHLRE_01g051400v5 (uncharacterized protein)

MapMan bin: Vesicle trafficking > Golgi-ER retrograde trafficking > protein cargo receptor activities > K/HDEL-signature cargo receptor (ERD2)
Identifier: 22.2.2.4
Parent bin: Vesicle trafficking > Golgi-ER retrograde trafficking > protein cargo receptor activities
